Organism: Martelella radicis. Proteins placed by automatic annotation (unreviewed entries).

Member: cytochrome-c oxidase (EC 7.1.1.9). Genes: GGR30_002141 (A0A7W6P9F7)
  4 Fe(II)-[cytochrome c] + O2 + 8 H(+)(in) = 4 Fe(III)-[cytochrome c] + 2 H2O + 4 H(+)(out) [RHEA:11436]

Pathway: oxidative phosphorylation (energy metabolism) in Martelella radicis.
